Regulon: Potri.002G141200 targets
Species: Populus trichocarpa
Database: PlantRegMap
Method: promoter scan with the factor's binding motif, no further support

Genes with the motif in their promoter (817):
Potri.001G006600 Potri.001G007300 Potri.001G019700 Potri.001G019800 Potri.001G019900 Potri.001G020000 Potri.001G021200 Potri.001G022600 Potri.001G031900 Potri.001G032300 Potri.001G036600 Potri.001G037400 Potri.001G051100 Potri.001G068700 Potri.001G071000 Potri.001G076400 Potri.001G077100 Potri.001G078600 Potri.001G081300 Potri.001G106100 Potri.001G111800 Potri.001G112500 Potri.001G127900 Potri.001G128700 Potri.001G131700
Potri.001G133000 Potri.001G147700 Potri.001G149800 Potri.001G153200 Potri.001G157300 Potri.001G173600 Potri.001G174800 Potri.001G179000 Potri.001G186500 Potri.001G189700 Potri.001G190200 Potri.001G195500 Potri.001G195800 Potri.001G197600 Potri.001G203200 Potri.001G203900 Potri.001G209000 Potri.001G212100 Potri.001G216200 Potri.001G218100 Potri.001G223000 Potri.001G223100 Potri.001G227400 Potri.001G229200 Potri.001G234200
Potri.001G254800 Potri.001G257900 Potri.001G265600 Potri.001G273000 Potri.001G275700 Potri.001G276300 Potri.001G277700 Potri.001G278700 Potri.001G286100 Potri.001G289300 Potri.001G290700 Potri.001G291200 Potri.001G295800 Potri.001G298800 Potri.001G300900 Potri.001G305500 Potri.001G308400 Potri.001G311200 Potri.001G311400 Potri.001G316500 Potri.001G320400 Potri.001G325400 Potri.001G333000 Potri.001G336100 Potri.001G336200
Potri.001G350600 Potri.001G353200 Potri.001G354600 Potri.001G358200 Potri.001G380800 Potri.001G395000 Potri.001G397300 Potri.001G403600 Potri.001G404500 Potri.001G405700 Potri.001G415500 Potri.001G418600 Potri.001G424900 Potri.001G442800 Potri.001G444900 Potri.001G454200 Potri.001G463100 Potri.001G463500 Potri.001G465300 Potri.001G473200 Potri.002G002700 Potri.002G002900 Potri.002G003300 Potri.002G005400 Potri.002G016700
Potri.002G018000 Potri.002G018500 Potri.002G020200 Potri.002G023900 Potri.002G032600 Potri.002G032700 Potri.002G037400 Potri.002G041000 Potri.002G052800 Potri.002G054600 Potri.002G075100 Potri.002G077100 Potri.002G089400 Potri.002G089500 Potri.002G094200 Potri.002G100900 Potri.002G106900 Potri.002G122500 Potri.002G125000 Potri.002G132100 Potri.002G137900 Potri.002G146900 Potri.002G151400 Potri.002G155800 Potri.002G160200
Potri.002G166200 Potri.002G169400 Potri.002G183500 Potri.002G188400 Potri.002G190500 Potri.002G203200 Potri.002G205500 Potri.002G215300 Potri.002G216900 Potri.002G218300 Potri.002G218700 Potri.002G219000 Potri.002G220000 Potri.002G224000 Potri.002G224700 Potri.002G225800 Potri.002G226800 Potri.002G227600 Potri.002G227800 Potri.002G236400 Potri.002G236500 Potri.002G237700 Potri.002G242200 Potri.002G246300 Potri.002G247700
Potri.002G249500 Potri.002G249800 Potri.002G254900 Potri.002G257500 Potri.002G259200 Potri.002G263700 Potri.003G008100 Potri.003G008800 Potri.003G011500 Potri.003G012300 Potri.003G012400 Potri.003G012600 Potri.003G021600 Potri.003G024100 Potri.003G026900 Potri.003G027400 Potri.003G034000 Potri.003G040000 Potri.003G049400 Potri.003G050100 Potri.003G055900 Potri.003G065700 Potri.003G073500 Potri.003G096400 Potri.003G101800
Potri.003G107400 Potri.003G125400 Potri.003G142400 Potri.003G145200 Potri.003G145700 Potri.003G146500 Potri.003G157600 Potri.003G160400 Potri.003G167500 Potri.003G176300 Potri.003G179800 Potri.003G196200 Potri.003G203100 Potri.003G210600 Potri.003G210700 Potri.003G215700 Potri.003G221200 Potri.004G001400 Potri.004G014500 Potri.004G021500 Potri.004G023500 Potri.004G029900 Potri.004G039200 Potri.004G044900 Potri.004G045000
Potri.004G053700 Potri.004G059100 Potri.004G060600 Potri.004G067200 Potri.004G074700 Potri.004G078000 Potri.004G082500 Potri.004G082600 Potri.004G087800 Potri.004G095400 Potri.004G100100 Potri.004G103000 Potri.004G107200 Potri.004G107400 Potri.004G110300 Potri.004G119600 Potri.004G121100 Potri.004G127700 Potri.004G129200 Potri.004G134200 Potri.004G142600 Potri.004G144900 Potri.004G147800 Potri.004G151300 Potri.004G152700
Potri.004G153600 Potri.004G159400 Potri.004G159500 Potri.004G168800 Potri.004G173800 Potri.004G174500 Potri.004G178000 Potri.004G179700 Potri.004G186500 Potri.004G186600 Potri.004G190700 Potri.004G197900 Potri.004G198700 Potri.004G199200 Potri.004G200200 Potri.004G208200 Potri.004G210700 Potri.004G221500 Potri.004G223300 Potri.004G223400 Potri.004G230700 Potri.004G232500 Potri.004G234500 Potri.005G009000 Potri.005G012400
Potri.005G016300 Potri.005G016400 Potri.005G020400 Potri.005G027600 Potri.005G033600 Potri.005G034700 Potri.005G034900 Potri.005G035400 Potri.005G039300 Potri.005G039600 Potri.005G050500 Potri.005G050600 Potri.005G064900 Potri.005G080100 Potri.005G082700 Potri.005G086200 Potri.005G087200 Potri.005G089200 Potri.005G089800 Potri.005G097900 Potri.005G099800 Potri.005G108400 Potri.005G113300 Potri.005G121600 Potri.005G128000
Potri.005G135900 Potri.005G137000 Potri.005G139000 Potri.005G139800 Potri.005G153400 Potri.005G172400 Potri.005G175200 Potri.005G180900 Potri.005G184500 Potri.005G195800 Potri.005G203800 Potri.005G206400 Potri.005G210000 Potri.005G213000 Potri.005G219600 Potri.005G222000 Potri.005G222100 Potri.005G223900 Potri.005G225700 Potri.005G227100 Potri.005G231500 Potri.005G232700 Potri.005G237700 Potri.005G240400 Potri.005G241700
Potri.005G246300 Potri.005G248800 Potri.005G254500 Potri.005G257600 Potri.005G257700 Potri.005G259800 Potri.006G003000 Potri.006G009400 Potri.006G012400 Potri.006G012800 Potri.006G014500 Potri.006G014600 Potri.006G024700 Potri.006G032000 Potri.006G033200 Potri.006G034500 Potri.006G072100 Potri.006G081500 Potri.006G094000 Potri.006G099200 Potri.006G100800 Potri.006G103400 Potri.006G104400 Potri.006G110000 Potri.006G110700
Potri.006G112500 Potri.006G134500 Potri.006G136900 Potri.006G147300 Potri.006G150000 Potri.006G151800 Potri.006G161700 Potri.006G171500 Potri.006G177200 Potri.006G189300 Potri.006G190500 Potri.006G202400 Potri.006G205500 Potri.006G206300 Potri.006G207000 Potri.006G210500 Potri.006G223400 Potri.006G227700 Potri.006G233200 Potri.006G234500 Potri.006G242200 Potri.006G257500 Potri.006G257600 Potri.006G257900 Potri.006G266400
Potri.007G001400 Potri.007G001500 Potri.007G027100 Potri.007G027600 Potri.007G037900 Potri.007G061000 Potri.007G081400 Potri.007G085800 Potri.007G093000 Potri.007G093800 Potri.007G107400 Potri.007G113200 Potri.007G115700 Potri.007G123400 Potri.007G128200 Potri.007G139400 Potri.007G142700 Potri.007G143100 Potri.007G146300 Potri.008G000200 Potri.008G001600 Potri.008G008300 Potri.008G009700 Potri.008G018900 Potri.008G023200
Potri.008G024000 Potri.008G028200 Potri.008G028400 Potri.008G035000 Potri.008G035200 Potri.008G037800 Potri.008G047300 Potri.008G049400 Potri.008G057200 Potri.008G069700 Potri.008G074000 Potri.008G079400 Potri.008G082800 Potri.008G094300 Potri.008G099300 Potri.008G103100 Potri.008G106400 Potri.008G108200 Potri.008G109300 Potri.008G110700 Potri.008G118900 Potri.008G128500 Potri.008G133500 Potri.008G167700 Potri.008G184200
Potri.008G186300 Potri.008G191600 Potri.008G192400 Potri.008G192500 Potri.008G196900 Potri.008G201100 Potri.008G207500 Potri.008G209200 Potri.008G223400 Potri.009G008800 Potri.009G010200 Potri.009G012700 Potri.009G017500 Potri.009G017700 Potri.009G025500 Potri.009G033900 Potri.009G037600 Potri.009G047100 Potri.009G051800 Potri.009G061300 Potri.009G069200 Potri.009G070100 Potri.009G072300 Potri.009G074100 Potri.009G078600
Potri.009G079000 Potri.009G081500 Potri.009G092700 Potri.009G093100 Potri.009G105100 Potri.009G105700 Potri.009G109200 Potri.009G112700 Potri.009G117700 Potri.009G121200 Potri.009G122200 Potri.009G124200 Potri.009G133300 Potri.009G140200 Potri.009G144200 Potri.009G148700 Potri.009G152500 Potri.009G153300 Potri.009G155000 Potri.009G155600 Potri.010G010700 Potri.010G017100 Potri.010G017800 Potri.010G018100 Potri.010G018600
Potri.010G024700 Potri.010G025900 Potri.010G026000 Potri.010G028300 Potri.010G028900 Potri.010G034100 Potri.010G034800 Potri.010G037200 Potri.010G037300 Potri.010G048400 Potri.010G049800 Potri.010G063000 Potri.010G064800 Potri.010G066800 Potri.010G070000 Potri.010G079600 Potri.010G080100 Potri.010G095000 Potri.010G095100 Potri.010G118600 Potri.010G123900 Potri.010G125600 Potri.010G127300 Potri.010G132400 Potri.010G138200
Potri.010G138900 Potri.010G141300 Potri.010G145100 Potri.010G153500 Potri.010G159800 Potri.010G160000 Potri.010G161900 Potri.010G164000 Potri.010G164400 Potri.010G167200 Potri.010G168200 Potri.010G171500 Potri.010G183300 Potri.010G188600 Potri.010G195300 Potri.010G195600 Potri.010G200300 Potri.010G208300 Potri.010G213400 Potri.010G240000 Potri.010G240900 Potri.010G241300 Potri.010G246200 Potri.011G002300 Potri.011G004000
Potri.011G023100 Potri.011G058600 Potri.011G067700 Potri.011G072200 Potri.011G075200 Potri.011G076500 Potri.011G087600 Potri.011G096400 Potri.011G103000 Potri.011G110600 Potri.011G124600 Potri.011G126300 Potri.011G128300 Potri.011G141000 Potri.011G165100 Potri.011G167400 Potri.012G001500 Potri.012G003200 Potri.012G006100 Potri.012G007300 Potri.012G014600 Potri.012G016300 Potri.012G017800 Potri.012G021300 Potri.012G031600
Potri.012G033100 Potri.012G036700 Potri.012G046700 Potri.012G047600 Potri.012G047800 Potri.012G053200 Potri.012G064400 Potri.012G064600 Potri.012G064700 Potri.012G067000 Potri.012G069400 Potri.012G084300 Potri.012G095600 Potri.012G095700 Potri.012G109300 Potri.012G113600 Potri.012G130600 Potri.012G134300 Potri.012G145100 Potri.013G005800 Potri.013G010800 Potri.013G025800 Potri.013G030600 Potri.013G031800 Potri.013G035200
Potri.013G037600 Potri.013G042200 Potri.013G045700 Potri.013G055600 Potri.013G056000 Potri.013G069700 Potri.013G075900 Potri.013G080300 Potri.013G080500 Potri.013G082800 Potri.013G086800 Potri.013G094300 Potri.013G098700 Potri.013G103800 Potri.013G109100 Potri.013G119600 Potri.013G121400 Potri.013G122800 Potri.013G124700 Potri.013G134800 Potri.013G142600 Potri.013G146300 Potri.013G150900 Potri.013G151700 Potri.014G001500
Potri.014G002600 Potri.014G005100 Potri.014G006100 Potri.014G006600 Potri.014G008800 Potri.014G013500 Potri.014G028900 Potri.014G031500 Potri.014G043800 Potri.014G047600 Potri.014G047800 Potri.014G055000 Potri.014G056000 Potri.014G056200 Potri.014G064200 Potri.014G065400 Potri.014G076900 Potri.014G084700 Potri.014G096100 Potri.014G097100 Potri.014G098400 Potri.014G099900 Potri.014G110300 Potri.014G115200 Potri.014G118100
Potri.014G124200 Potri.014G126800 Potri.014G132400 Potri.014G135300 Potri.014G140700 Potri.014G149200 Potri.014G154500 Potri.014G170200 Potri.014G179700 Potri.014G183700 Potri.014G184700 Potri.014G185600 Potri.014G189200 Potri.015G002200 Potri.015G006000 Potri.015G014900 Potri.015G015100 Potri.015G016400 Potri.015G017500 Potri.015G018800 Potri.015G027900 Potri.015G037200 Potri.015G041200 Potri.015G045500 Potri.015G048300
Potri.015G050400 Potri.015G060000 Potri.015G064400 Potri.015G066500 Potri.015G069900 Potri.015G070200 Potri.015G075700 Potri.015G086300 Potri.015G087900 Potri.015G095100 Potri.015G098200 Potri.015G099100 Potri.015G104900 Potri.015G105600 Potri.015G117000 Potri.015G119700 Potri.015G120600 Potri.015G125900 Potri.015G131100 Potri.015G132300 Potri.015G136600 Potri.015G139000 Potri.015G141800 Potri.015G141900 Potri.015G143800
Potri.015G144200 Potri.016G001600 Potri.016G008700 Potri.016G011300 Potri.016G014600 Potri.016G014800 Potri.016G017400 Potri.016G019600 Potri.016G033200 Potri.016G044600 Potri.016G047000 Potri.016G047200 Potri.016G047300 Potri.016G056600 Potri.016G064300 Potri.016G065800 Potri.016G080600 Potri.016G081500 Potri.016G089800 Potri.016G092500 Potri.016G099700 Potri.016G100000 Potri.016G102400 Potri.016G102700 Potri.016G103300
Potri.016G107800 Potri.016G108900 Potri.016G117400 Potri.016G126400 Potri.016G135900 Potri.016G139700 Potri.017G000300 Potri.017G000900 Potri.017G003400 Potri.017G004400 Potri.017G005200 Potri.017G006000 Potri.017G024000 Potri.017G026600 Potri.017G036800 Potri.017G040300 Potri.017G041900 Potri.017G045300 Potri.017G047000 Potri.017G060000 Potri.017G064600 Potri.017G064800 Potri.017G068100 Potri.017G072200 Potri.017G080300
Potri.017G083300 Potri.017G090000 Potri.017G092000 Potri.017G103200 Potri.017G103600 Potri.017G103700 Potri.017G104400 Potri.017G106800 Potri.017G107300 Potri.017G114300 Potri.017G115100 Potri.017G116000 Potri.017G119700 Potri.017G124400 Potri.017G127500 Potri.017G128900 Potri.017G142200 Potri.018G000500 Potri.018G000700 Potri.018G002000 Potri.018G013000 Potri.018G013500 Potri.018G023900 Potri.018G031300 Potri.018G038700
Potri.018G041200 Potri.018G044300 Potri.018G047800 Potri.018G064700 Potri.018G066400 Potri.018G067200 Potri.018G068200 Potri.018G074600 Potri.018G077700 Potri.018G077800 Potri.018G079100 Potri.018G084800 Potri.018G089300 Potri.018G095100 Potri.018G095200 Potri.018G104600 Potri.018G105900 Potri.018G114300 Potri.018G118700 Potri.018G120900 Potri.018G121800 Potri.019G006400 Potri.019G010000 Potri.019G011700 Potri.019G013400
Potri.019G019200 Potri.019G022200 Potri.019G022600 Potri.019G029400 Potri.019G036300 Potri.019G046100 Potri.019G047100 Potri.019G050400 Potri.019G057100 Potri.019G057900 Potri.019G066900 Potri.019G069900 Potri.019G079200 Potri.019G094800 Potri.019G102200 Potri.019G104100 Potri.019G107300 Potri.019G109900 Potri.019G111100 Potri.019G113800 Potri.019G115400 Potri.019G127700 Potri.019G128300 Potri.019G132200 Potri.019G132800
Potri.019G133200 Potri.T001300 Potri.T003200 Potri.T006200 Potri.T009300 Potri.T011200 Potri.T026300 Potri.T030100 Potri.T031000 Potri.T034000 Potri.T039900 Potri.T040600 Potri.T043400 Potri.T044000 Potri.T047400 Potri.T056600 Potri.T077400 Potri.T078600 Potri.T089800 Potri.T091900 Potri.T092800 Potri.T110300 Potri.T110500 Potri.T110600 Potri.T113400
Potri.T114600 Potri.T115700 Potri.T125100 Potri.T129900 Potri.T130700 Potri.T137100 Potri.T141100 Potri.T144400 Potri.T146200 Potri.T153300 Potri.T164800 Potri.T164900 Potri.T166500 Potri.T166700 Potri.T181800 Potri.T181900 Potri.T182100
